Organism: Gonium pectorale. Proteins placed by automatic annotation (unreviewed entries).

Member: molybdopterin molybdotransferase (EC 2.10.1.1); molybdopterin adenylyltransferase (EC 2.7.7.75). Genes: GPECTOR_26g565 (A0A150GFP3)
  adenylyl-molybdopterin + molybdate = Mo-molybdopterin + AMP + H(+) [RHEA:35047]
  molybdopterin + ATP + H(+) = adenylyl-molybdopterin + diphosphate [RHEA:31331]
Member: GTP 3',8-cyclase (EC 4.1.99.22). Genes: GPECTOR_8g34 (A0A150GSY8)
  GTP + AH2 + S-adenosyl-L-methionine = (8S)-3',8-cyclo-7,8-dihydroguanosine 5'-triphosphate + 5'-deoxyadenosine + L-methionine + A + H(+) [RHEA:49576]
Other members. Genes: GPECTOR_33g654 (A0A150GD61), GPECTOR_2g1041 (A0A150H0I6)

Pathway: molybdopterin biosynthesis (cofactor biosynthesis) in Gonium pectorale.
